# Chromatin organisation > post-translational histone modification > histone lysine methylation > JmjC group histone demethylase activities > histone demethylase (PKDM11)

Organism: Quercus lobata
Source: MapMan bin assignment (PLAZA 5.0)

Genes assigned to this bin (1):
- LOC115963549 (2-oxoglutarate (2OG) and Fe(II)-dependent oxygenase superfamily protein)

Identifier: 12.3.3.8.7
Parent bin: Chromatin organisation > post-translational histone modification > histone lysine methylation > JmjC group histone demethylase activities
